DUMP biosynthesis in Canis lupus familiaris

Class: Pyrimidine metabolism. Proteins placed by automatic annotation (unreviewed entries).

Sub-pathway: dUMP from dCTP (dUTP route)
Step 2 of 2: dUTP diphosphatase (EC 3.6.1.23). Genes: DUT (A0A8I3P3R5)
  dUTP + H2O = dUMP + diphosphate + H(+) [RHEA:10248]
